Organism: Alcanivorax hongdengensis A-11-3. Proteins placed by automatic annotation (unreviewed entries).

Member: glycerol-3-phosphate dehydrogenase [NAD(P)(+)] (EC 1.1.1.94); glycerol-3-phosphate dehydrogenase (NAD(+)) (EC 1.1.1.8). Genes: gpsA (A11A3_06340, L0WCU7)
  sn-glycerol 3-phosphate + NAD(+) = dihydroxyacetone phosphate + NADH + H(+) [RHEA:11092]
  sn-glycerol 3-phosphate + NADP(+) = dihydroxyacetone phosphate + NADPH + H(+) [RHEA:11096]

Pathway: glycerophospholipid metabolism (membrane lipid metabolism) in Alcanivorax hongdengensis A-11-3.
